5-phospho-alpha-D-ribose 1-diphosphate biosynthesis in Halovibrio variabilis

Class: Metabolic intermediate biosynthesis. Proteins placed by automatic annotation (unreviewed entries).

Sub-pathway: 5-phospho-alpha-D-ribose 1-diphosphate from D-ribose 5-phosphate (route I)
Step 1 of 1: ribose-phosphate diphosphokinase (EC 2.7.6.1). Genes: prs (HVA01_08020, A0A511UKP4)
  D-ribose 5-phosphate + ATP = 5-phospho-alpha-D-ribose 1-diphosphate + AMP + H(+) [RHEA:15609]

Not placed at a step:
Member: phosphopentomutase (EC 5.4.2.7). Genes: deoB (HVA01_20660, A0A511UPB8)
  2-deoxy-alpha-D-ribose 1-phosphate = 2-deoxy-D-ribose 5-phosphate [RHEA:27658]
  alpha-D-ribose 1-phosphate = D-ribose 5-phosphate [RHEA:18793]
